AGORA2 Streptococcus agalactiae ERR2221321: Nucleotide interconversion
Organism: Streptococcus agalactiae ERR2221321
58 reactions and 29 genes.

- 2,3-cyclic UMP(1-) + Water => 3-UMP(2-) + proton in the cytosol. 2,3-Cyclic UMP 3-nucleotidohydrolase (EC 3.1.4.16), encoded by ERR2221321.contigs.RAST.CDS.1201.
- 2,3-Cyclic CMP + Water => 3-cmp + proton in the cytosol. 2,3-Cyclic CMP 3-nucleotidohydrolase (EC 3.1.4.16), encoded by ERR2221321.contigs.RAST.CDS.1201.
- 2,3-Cyclic AMP + Water => 3-AMP(2-) + proton in the cytosol. 2,3-Cyclic AMP 3-nucleotidohydrolase (EC 3.1.4.16), encoded by ERR2221321.contigs.RAST.CDS.1201.
- 2,3-Cyclic GMP + Water => 3-GMP + proton in the cytosol. 2,3-Cyclic GMP 3-nucleotidohydrolase (EC 3.1.4.16), encoded by ERR2221321.contigs.RAST.CDS.1201.
- AMP + ATP <=> 2 ADP in the cytosol. Adenylate Kinase (EC 2.7.4.3), encoded by ERR2221321.contigs.RAST.CDS.517.
- ATP => 3,5-cyclic AMP(1-) + Diphosphate in the cytosol. Adenylate Cyclase (EC 4.6.1.1), encoded by ERR2221321.contigs.RAST.CDS.1805 or ERR2221321.contigs.RAST.CDS.1805.
- ADPribose + Water => AMP + 2 proton + alpha-D-Ribose 5-phosphate in the cytosol. ADPribose Diphosphatase (EC 3.6.1.13), encoded by ERR2221321.contigs.RAST.CDS.1910.
- Water + adenosine 3,5-bismonophosphate(4-) => AMP + hydrogenphosphate in the cytosol. 3, 5-Bisphosphate Nucleotidase (EC 3.1.3.7, 3.1.3.97), no gene assigned.
- ATP + Cytidine => ADP + CMP + proton in the cytosol. ATPcytidine 5-Phosphotransferase (EC 2.7.1.213, 2.7.1.48), encoded by ERR2221321.contigs.RAST.CDS.1648.
- Cytidine + GTP => CMP + GDP + proton in the cytosol. cytidine kinase (GTP) (EC 2.7.1.213, 2.7.1.48), encoded by ERR2221321.contigs.RAST.CDS.1648.
- ATP + CMP <=> ADP + CDP in the cytosol. Cytidylate Kinase (CMP) (EC 2.7.4.14, 2.7.4.25), encoded by ERR2221321.contigs.RAST.CDS.2055.
- ATP + CDP <=> ADP + CTP in the cytosol. Nucleoside-Diphosphate Kinase (ATP:CDP) (EC 2.7.4.6), encoded by ERR2221321.contigs.RAST.CDS.1725.
- CTP + Reduced thioredoxin => dCTP + Water + Oxidized thioredoxin in the cytosol. ribonucleoside-triphosphate reductase (CTP) (EC 1.17.4.2), encoded by ERR2221321.contigs.RAST.CDS.123.
- ATP + dCDP <=> ADP + dCTP in the cytosol. Nucleoside-Diphosphate Kinase (ATP:dCDP) (EC 2.7.4.6), encoded by ERR2221321.contigs.RAST.CDS.1725.
- CDP + Reduced thioredoxin => dCDP + Water + Oxidized thioredoxin in the cytosol. Ribonucleoside-Diphosphate Reductase (CDP) (EC 1.17.4.1), encoded by (ERR2221321.contigs.RAST.CDS.1200 or ERR2221321.contigs.RAST.CDS.73) and (ERR2221321.contigs.RAST.CDS.72 or ERR2221321.contigs.RAST.CDS.1640) and (ERR2221321.contigs.RAST.CDS.1641 or ERR2221321.contigs.RAST.CDS.74).
- ATP + dCMP <=> ADP + dCDP in the cytosol. Cytidylate Kinase (dCMP) (EC 2.7.4.13, 2.7.4.14, 2.7.4.25), encoded by ERR2221321.contigs.RAST.CDS.2055.
- ATP + Deoxyuridine => ADP + dUMP + proton in the cytosol. Deoxyuridine Kinase (ATP:Deoxyuridine) (EC 2.7.1.145, 2.7.1.21), encoded by ERR2221321.contigs.RAST.CDS.1788.
- dUMP + 5,10-Methylenetetrahydrofolate => 7,8-Dihydrofolate + dTMP in the cytosol. Thymidylate Synthase (EC 2.1.1.45), encoded by ERR2221321.contigs.RAST.CDS.2125.
- ATP + dTMP => ADP + dTDP in the cytosol. DTMP Kinase (EC 2.7.4.12, 2.7.4.13, 2.7.4.9), encoded by ERR2221321.contigs.RAST.CDS.1879.
- ATP + dTDP <=> ADP + dTTP in the cytosol. Nucleoside-Diphosphate Kinase (ATP:dTDP) (EC 2.7.4.6), encoded by ERR2221321.contigs.RAST.CDS.1725.
- Deoxyuridine + hydrogenphosphate <=> 2-Deoxy-D-ribose 1-phosphate + uracil in the cytosol. Deoxyuridine Phosphorylase (EC 2.4.2.1, 2.4.2.2, 2.4.2.3, 2.4.2.4), encoded by ERR2221321.contigs.RAST.CDS.268 or ERR2221321.contigs.RAST.CDS.270.
- ATP + GDP <=> ADP + GTP in the cytosol. Nucleoside-Diphosphate Kinase (ATP:GDP) (EC 2.7.4.6), encoded by ERR2221321.contigs.RAST.CDS.1725.
- ATP + UDP <=> ADP + UTP in the cytosol. Nucleoside-Diphosphate Kinase (ATP:UDP) (EC 2.7.4.6), encoded by ERR2221321.contigs.RAST.CDS.1725.
- ATP + Ammonium + UTP => ADP + CTP + 2 proton + hydrogenphosphate in the cytosol. CTP Synthase (NH3) (EC 6.3.4.2), encoded by ERR2221321.contigs.RAST.CDS.688.
- Cytidine + UTP => CMP + proton + UDP in the cytosol. UTPcytidine 5-phosphotransferase (EC 2.7.1.48), encoded by ERR2221321.contigs.RAST.CDS.1648.
- Reduced thioredoxin + UTP => dUTP + Water + Oxidized thioredoxin in the cytosol. ribonucleoside-triphosphate reductase (UTP) (EC 1.17.4.2), encoded by ERR2221321.contigs.RAST.CDS.123.
- ATP + dUDP <=> ADP + dUTP in the cytosol. Nucleoside-Diphosphate Kinase (ATP:dUDP) (EC 2.7.4.6), encoded by ERR2221321.contigs.RAST.CDS.1725.
- AMP + Water => Adenosine + hydrogenphosphate in the cytosol. 5-Nucleotidase (AMP) (EC 3.1.3.5), encoded by ERR2221321.contigs.RAST.CDS.2107.
- Adenosine + hydrogenphosphate <=> Adenine + alpha-D-Ribose 1-phosphate in the cytosol. Purine-Nucleoside Phosphorylase (Adenosine) (EC 2.4.2.1), encoded by ERR2221321.contigs.RAST.CDS.270 or ERR2221321.contigs.RAST.CDS.268.
- hydrogenphosphate + xanthosine <=> alpha-D-Ribose 1-phosphate + Xanthine in the cytosol. Purine-Nucleoside Phosphorylase (Xanthosine) (EC 2.4.2.-, 2.4.2.1), encoded by ERR2221321.contigs.RAST.CDS.268 or ERR2221321.contigs.RAST.CDS.270.
- ADP + Reduced thioredoxin => dADP + Water + Oxidized thioredoxin in the cytosol. Ribonucleoside-Diphosphate Reductase (ADP) (EC 1.17.4.1), encoded by (ERR2221321.contigs.RAST.CDS.1641 or ERR2221321.contigs.RAST.CDS.74) and (ERR2221321.contigs.RAST.CDS.1640 or ERR2221321.contigs.RAST.CDS.72) and (ERR2221321.contigs.RAST.CDS.1200 or ERR2221321.contigs.RAST.CDS.73).
- dATP + GMP <=> dADP + GDP in the cytosol. guanylate kinase (GMPdATP) (EC 2.7.4.8), encoded by ERR2221321.contigs.RAST.CDS.429.
- ATP + dADP <=> ADP + dATP in the cytosol. Nucleoside-Diphosphate Kinase (ATP:dADP) (EC 2.7.4.6), encoded by ERR2221321.contigs.RAST.CDS.1725.
- ATP + dAMP(2-) <=> ADP + dADP in the cytosol. ATP:AMP Phosphotransferase Ec:2.7.4.11, encoded by ERR2221321.contigs.RAST.CDS.517.
- GDP + Reduced thioredoxin => dGDP + Water + Oxidized thioredoxin in the cytosol. Ribonucleoside-Diphosphate Reductase (GDP) (EC 1.17.4.1), encoded by (ERR2221321.contigs.RAST.CDS.74 or ERR2221321.contigs.RAST.CDS.1641) and (ERR2221321.contigs.RAST.CDS.1640 or ERR2221321.contigs.RAST.CDS.72) and (ERR2221321.contigs.RAST.CDS.73 or ERR2221321.contigs.RAST.CDS.1200).
- ATP + dGMP <=> ADP + dGDP in the cytosol. Deoxyguanylate Kinase (dGMP:ATP) (EC 2.7.4.12, 2.7.4.13, 2.7.4.8), encoded by ERR2221321.contigs.RAST.CDS.429.
- ATP + dGDP <=> ADP + dGTP in the cytosol. Nucleoside-Diphosphate Kinase (ATP:dGDP) (EC 2.7.4.6), encoded by ERR2221321.contigs.RAST.CDS.1725.
- dGTP + Water => Deoxyguanosine + triphosphate(5-) in the cytosol. Nucleoside triphosphate tripolyhydrolase (EC 3.1.5.1), encoded by ERR2221321.contigs.RAST.CDS.1078.
- ATP + Deoxyguanosine => ADP + dGMP + proton in the cytosol. ATP:Deoxyguanosine 5-Phosphotransferase (EC 2.7.1.113), encoded by ERR2221321.contigs.RAST.CDS.1261 and ERR2221321.contigs.RAST.CDS.1261.
- dGMP + Water => Deoxyguanosine + hydrogenphosphate in the cytosol. 5-Nucleotidase (dGMP) (EC 3.1.3.5, 3.1.3.89), encoded by ERR2221321.contigs.RAST.CDS.2107.
- AMP + triphosphate(5-) <=> ADP + Diphosphate in the cytosol. adenylate kinase (Inorganic triphosphate) (EC 2.7.4.3), encoded by ERR2221321.contigs.RAST.CDS.517.
- Reduced thioredoxin + UDP => dUDP + Water + Oxidized thioredoxin in the cytosol. Ribonucleoside-Diphosphate Reductase (UDP) (EC 1.17.4.1), encoded by (ERR2221321.contigs.RAST.CDS.1200 or ERR2221321.contigs.RAST.CDS.73) and (ERR2221321.contigs.RAST.CDS.72 or ERR2221321.contigs.RAST.CDS.1640) and (ERR2221321.contigs.RAST.CDS.1641 or ERR2221321.contigs.RAST.CDS.74).
- ATP + Reduced thioredoxin => dATP + Water + Oxidized thioredoxin in the cytosol. ribonucleoside-triphosphate reductase (ATP) (EC 1.17.4.2), encoded by ERR2221321.contigs.RAST.CDS.123.
- GTP + Reduced thioredoxin => dGTP + Water + Oxidized thioredoxin in the cytosol. ribonucleoside-triphosphate reductase (GTP) (EC 1.17.4.2), encoded by ERR2221321.contigs.RAST.CDS.123.
- ATP + Thymidine => ADP + dTMP + proton in the cytosol. Thymidine Kinase (ATP:Thymidine) (EC 2.7.1.145, 2.7.1.21), encoded by ERR2221321.contigs.RAST.CDS.1788.
- ATP + UMP => ADP + UDP in the cytosol. uridylate kinase (UMP) (EC 2.7.4.22), no gene assigned.
- L-aspartate + GTP + IMP => N6-(1,2-Dicarboxyethyl)-AMP + GDP + 2 proton + hydrogenphosphate in the cytosol. Adenylosuccinate Synthase (EC 6.3.4.4), encoded by ERR2221321.contigs.RAST.CDS.1270.
- Cytidine + ITP(3-) => CMP + proton + IDP(3-) in the cytosol. ITPcytidine 5-phosphotransferase (EC 2.7.4.14), encoded by ERR2221321.contigs.RAST.CDS.2055.
- ATP + IDP(3-) <=> ADP + ITP(3-) in the cytosol. Nucleoside-Diphosphate Kinase (ATP:IDP) (EC 2.7.4.6), encoded by ERR2221321.contigs.RAST.CDS.1725.
- 2-deoxyadenosine + Water + proton => Deoxyinosine + Ammonium in the cytosol. Deoxyadenosine Deaminase (EC 3.5.4.4), encoded by ERR2221321.contigs.RAST.CDS.1053.
- ATP + 2-deoxyadenosine => ADP + dAMP(2-) + proton in the cytosol. Deoxyadenosine Kinase (EC 2.7.1.145, 2.7.1.74, 2.7.1.76), encoded by ERR2221321.contigs.RAST.CDS.1261 and ERR2221321.contigs.RAST.CDS.1261.
- dAMP(2-) + Water => 2-deoxyadenosine + hydrogenphosphate in the cytosol. 5-Nucleotidase (dAMP) (EC 3.1.3.5, 3.1.3.89), encoded by ERR2221321.contigs.RAST.CDS.2107.
- ATP + GMP <=> ADP + GDP in the cytosol. Guanylate Kinase (GMP:ATP) (EC 2.7.4.8), encoded by ERR2221321.contigs.RAST.CDS.429.
- GMP + 2 proton + Nicotinamide adenine dinucleotide phosphate - reduced => IMP + Nicotinamide adenine dinucleotide phosphate + Ammonium in the cytosol. GMP Reductase (EC 1.7.1.7), encoded by ERR2221321.contigs.RAST.CDS.1796.
- Water + IMP + Nicotinamide adenine dinucleotide => proton + Nicotinamide adenine dinucleotide - reduced + Xanthosine 5-phosphate in the cytosol. IMP Dehydrogenase (EC 1.1.1.205), encoded by ERR2221321.contigs.RAST.CDS.556.
- ATP + L-glutamine + Water + Xanthosine 5-phosphate => AMP + L-glutamate + GMP + 2 proton + Diphosphate in the cytosol. GMP Synthase (EC 6.3.5.2), encoded by ERR2221321.contigs.RAST.CDS.1341.
- GMP + Water => Guanosine + hydrogenphosphate in the cytosol. 5-Nucleotidase (GMP) (EC 3.1.3.5), encoded by ERR2221321.contigs.RAST.CDS.2107.
- Water + Xanthosine 5-phosphate => hydrogenphosphate + xanthosine in the cytosol. 5-Nucleotidase (XMP) (EC 3.1.3.5), encoded by ERR2221321.contigs.RAST.CDS.2107.

Genes: ERR2221321.contigs.RAST.CDS.1201, ERR2221321.contigs.RAST.CDS.517, ERR2221321.contigs.RAST.CDS.1805, ERR2221321.contigs.RAST.CDS.1910, ERR2221321.contigs.RAST.CDS.1270, ERR2221321.contigs.RAST.CDS.688, ERR2221321.contigs.RAST.CDS.1648, ERR2221321.contigs.RAST.CDS.2055, ERR2221321.contigs.RAST.CDS.1053, ERR2221321.contigs.RAST.CDS.1261, ERR2221321.contigs.RAST.CDS.429, ERR2221321.contigs.RAST.CDS.1879, ERR2221321.contigs.RAST.CDS.1788, ERR2221321.contigs.RAST.CDS.268, ERR2221321.contigs.RAST.CDS.270, ERR2221321.contigs.RAST.CDS.1796, ERR2221321.contigs.RAST.CDS.1341, ERR2221321.contigs.RAST.CDS.556, ERR2221321.contigs.RAST.CDS.1725, ERR2221321.contigs.RAST.CDS.2107, ERR2221321.contigs.RAST.CDS.1078, ERR2221321.contigs.RAST.CDS.1641, ERR2221321.contigs.RAST.CDS.74, ERR2221321.contigs.RAST.CDS.1640, ERR2221321.contigs.RAST.CDS.72, ERR2221321.contigs.RAST.CDS.1200, ERR2221321.contigs.RAST.CDS.73, ERR2221321.contigs.RAST.CDS.123, ERR2221321.contigs.RAST.CDS.2125